fermentation;development > unspecified;PS > lightreaction
Chlamydomonas reinhardtii, MapMan bin assignment (MapMan 3, JGI v5.5)

Parent bin: fermentation;development > unspecified;PS
Child terms with annotated genes: fermentation;development > unspecified;PS > lightreaction > hydrogenase (2)

fermentation;development > unspecified;PS > lightreaction > hydrogenase (2):
- CHLRE_03g199800v5 (uncharacterized protein)
- CHLRE_09g396600v5 (uncharacterized protein)
